L-methionine biosynthesis via de novo pathway in Jiella endophytica

Class: Amino-acid biosynthesis. Proteins placed by automatic annotation (unreviewed entries).

Sub-pathway: L-homocysteine from O-succinyl-L-homoserine
Step 1 of 1. Genes: metZ (E3C22_00930, A0A4Y8RG24)
  O-succinyl-L-homoserine + hydrogen sulfide = L-homocysteine + succinate [RHEA:27826]

Sub-pathway: L-homoserine from L-aspartate
Step 1 of 3: aspartate kinase (EC 2.7.2.4). Genes: E3C22_21580 (A0A4Y8RBP2)
  L-aspartate + ATP = 4-phospho-L-aspartate + ADP [RHEA:23776]
Step 2 of 3: aspartate-semialdehyde dehydrogenase (EC 1.2.1.11). Genes: asd (E3C22_05970, A0A4Y8RNP9)
  L-aspartate 4-semialdehyde + phosphate + NADP(+) = 4-phospho-L-aspartate + NADPH + H(+) [RHEA:24284]

Sub-pathway: L-methionine from L-homocysteine (MetH route)
Step 1 of 1: methionine synthase (EC 2.1.1.13). Genes: metH (E3C22_06615, A0A4Y8RPU0)
  (6S)-5-methyl-5,6,7,8-tetrahydrofolate + L-homocysteine = (6S)-5,6,7,8-tetrahydrofolate + L-methionine [RHEA:11172]

Sub-pathway: O-acetyl-L-homoserine from L-homoserine
Step 1 of 1: homoserine O-acetyltransferase (EC 2.3.1.31). Genes: metXA (E3C22_00125, A0A4Y8REB4)
  L-homoserine + acetyl-CoA = O-acetyl-L-homoserine + CoA [RHEA:13701]

Not placed at a step:
Other members. Genes: E3C22_18840 (A0A4Y8RE47)
